A KEGG organism pathway
Organism: Chelativorans sp. AA-79 (Prokaryotes > Bacteria > Alphaproteobacteria > Chelativorans)
Derived from the reference map by orthology, which does not show that the pathway is active here.

Genes:
* recJ (PVE73_15860): single-stranded-DNA-specific exonuclease RecJ [K07462; EC 3.1.-.-]
* PVE73_12925: single-stranded DNA-binding protein [K03111]
* PVE73_20845: single-stranded DNA-binding protein [K03111]
* PVE73_24625: single-stranded DNA-binding protein [K03111]
* recF (PVE73_00015): DNA replication/repair protein RecF [K03629]
* recO (PVE73_16330): DNA repair protein RecO [K03584]
* recR (PVE73_25805): recombination mediator RecR [K06187]
* recA (PVE73_12280): recombinase RecA [K03553]
* polA (PVE73_25165): DNA polymerase I [K02335; EC 2.7.7.7]
* ruvA (PVE73_03215): Holliday junction branch migration protein RuvA [K03550]
* ruvB (PVE73_03225): Holliday junction branch migration DNA helicase RuvB [K03551; EC 5.6.2.4]
* ruvC (PVE73_03210): crossover junction endodeoxyribonuclease RuvC [K01159; EC 3.1.21.10]
* recG (PVE73_13130): ATP-dependent DNA helicase RecG [K03655; EC 5.6.2.4]
* dnaE (PVE73_12235): DNA polymerase III subunit alpha [K02337; EC 2.7.7.7]
* dnaN (PVE73_00010): DNA polymerase III subunit beta [K02338; EC 2.7.7.7]
* PVE73_00245: DNA polymerase III subunit gamma/tau [K02343; EC 2.7.7.7]
* holA (PVE73_01850): DNA polymerase III subunit delta [K02340; EC 2.7.7.7]
* PVE73_13665: DNA polymerase III subunit delta' [K02341; EC 2.7.7.7]
* dnaQ (PVE73_01125): DNA polymerase III subunit epsilon [K02342; EC 2.7.7.7]
* PVE73_16050: DNA polymerase III subunit chi [K02339; EC 2.7.7.7]
* PVE73_03030: primosomal protein N' [K04066; EC 5.6.2.4]

This pathway is Homologous recombination - Chelativorans sp. AA-79.
KEGG pathway chea03440
Class: Genetic Information Processing > Replication and repair

Homologous recombination (HR) is essential for the accurate repair of DNA double-strand breaks (DSBs), potentially lethal lesions. HR takes place in the late S-G2 phase of the cell cycle and involves the generation of a single-stranded region of DNA, followed by strand invasion, formation of a Holliday junction, DNA synthesis using the intact strand as a template, branch migration and resolution. It is investigated that RecA/Rad51 family proteins play a central role. The breast cancer susceptibility protein Brca2 and the RecQ helicase BLM (Bloom syndrome mutated) are tumor suppressors that maintain genome integrity, at least in part, through HR.
